TRNA-queuosine biosynthesis in Pseudodesulfovibrio hydrargyri

Class: tRNA modification. Proteins placed by automatic annotation (unreviewed entries).

Member: tRNA-guanosine(34) preQ1 transglycosylase (EC 2.4.2.29). Genes: tgt (BerOc1_00134, A0A1J5NEM9)
  7-aminomethyl-7-carbaguanine + guanosine(34) in tRNA = 7-aminomethyl-7-carbaguanosine(34) in tRNA + guanine [RHEA:24104]
Member: S-adenosylmethionine:tRNA ribosyltransferase-isomerase (EC 2.4.99.17). Genes: queA (BerOc1_01829, A0A1J5MTF6)
  7-aminomethyl-7-carbaguanosine(34) in tRNA + S-adenosyl-L-methionine = epoxyqueuosine(34) in tRNA + adenine + L-methionine + 2 H(+) [RHEA:32155]
Member: epoxyqueuosine reductase (EC 1.17.99.6). Genes: queH (BerOc1_01607, A0A1J5MUK9)
  epoxyqueuosine(34) in tRNA + AH2 = queuosine(34) in tRNA + A + H2O [RHEA:32159]
